EMBL GEMs Lactobacillus aquaticus DSM 21051: ATP-driven transport
Organism: Lactobacillus aquaticus DSM 21051
3 reactions and 9 genes.
The model file names no subsystems; reactions are grouped by the subsystem or pathway that their identifiers have in BiGG, VMH, KEGG or MetaCyc, so a group may be only a fragment of its pathway.

- ATP [cytosol] + H2O [cytosol] + L-Arginine [extracellular space] -> ADP [cytosol] + L-Arginine [cytosol] + H+ [cytosol] + Phosphate [cytosol]. L-arginine transport via ABC system (EC 3.6.3.21), encoded by WP_057875025.1 and WP_057875909.1 and WP_057876819.1.
- ATP [cytosol] + H2O [cytosol] + L-Lysine [extracellular space] -> ADP [cytosol] + H+ [cytosol] + L-Lysine [cytosol] + Phosphate [cytosol]. L-lysine transport via ABC system (EC 3.6.3.21), encoded by WP_057875123.1.
- ATP [cytosol] + H2O [cytosol] + L-Threonine [extracellular space] -> ADP [cytosol] + H+ [cytosol] + Phosphate [cytosol] + L-Threonine [cytosol]. L-threonine transport via ABC system, encoded by WP_057875220.1 and WP_057875221.1 and WP_057875222.1 and WP_057875223.1 and WP_057875230.1.

Genes: WP_057875025.1, WP_057875909.1, WP_057876819.1, WP_057875123.1, WP_057875220.1, WP_057875221.1, WP_057875222.1, WP_057875223.1, WP_057875230.1